Path2Models BMID000000141765: Carbon fixation in photosynthetic organisms
Organism: Pseudoalteromonas sp. (strain SM9913)
20 reactions and 38 genes.
The model assigns no subsystems; reactions are grouped by the KEGG pathway of their KEGG reaction, so a group may be only a fragment of its pathway. Arrows are two-way because the pipeline did not curate directions.

- D-fructofuranose 1,6-bisphosphate(4-) ⇌ D-glyceraldehyde 3-phosphate + glycerone phosphate in the intracellular. D-fructose-1,6-bisphosphate D-glyceraldehyde-3-phosphate-lyase (glycerone-phosphate-forming) (EC 4.1.2.13), encoded by PSM_A2465 or MetaCyc_GH93_3071_MONOMER or MetaCyc_GH93_2496_MONOMER. KEGG R01068, R01070.
- H(+) + NADH(2-) + 3-phosphonato-D-glyceroyl phosphate(4-) ⇌ D-glyceraldehyde 3-phosphate + NAD(+) + phosphate in the intracellular. D-glyceraldehyde-3-phosphate:NAD+ oxidoreductase (phosphorylating) (EC 1.2.1.12, 1.2.1.13, 1.2.1.59), encoded by PSM_A1145 or PSM_A1396 or PSM_B0195 or MetaCyc_GH93_1169_MONOMER or MetaCyc_GH93_1419_MONOMER or MetaCyc_GH93_3374_MONOMER. KEGG R01061.
- glycerone phosphate ⇌ D-glyceraldehyde 3-phosphate in the intracellular. D-glyceraldehyde-3-phosphate aldose-ketose-isomerase (EC 5.3.1.1), encoded by PSM_A2172 or MetaCyc_GH93_2203_MONOMER. KEGG R01015.
- sedoheptulose 7-phosphate(2-) + D-glyceraldehyde 3-phosphate ⇌ D-xylulose 5-phosphate(2-) + D-ribose 5-phosphate in the intracellular. Sedoheptulose-7-phosphate:D-glyceraldehyde-3-phosphate glycolaldehyde transferase (EC 2.2.1.1), encoded by PSM_A2392 or MetaCyc_GH93_2422_MONOMER. KEGG R01641.
- D-ribulose 5-phosphate(2-) ⇌ D-ribose 5-phosphate in the intracellular. D-ribose-5-phosphate aldose-ketose-isomerase (EC 5.3.1.20, 5.3.1.6), encoded by PSM_A2396 or MetaCyc_GH93_2426_MONOMER. KEGG R01056.
- D-xylulose 5-phosphate(2-) ⇌ D-ribulose 5-phosphate(2-) in the intracellular. D-Ribulose-5-phosphate 3-epimerase (EC 5.1.3.1), encoded by PSM_A0316 or MetaCyc_GH93_323_MONOMER. KEGG R01529.
- H(+) + D-ribulose 1,5-bisphosphate(4-) + ADP ⇌ D-ribulose 5-phosphate(2-) + ATP in the intracellular. ATP:D-ribulose-5-phosphate 1-phosphotransferase (EC 2.7.1.19), encoded by PSM_A0510 or MetaCyc_GH93_520_MONOMER. KEGG R01523.
- D-xylulose 5-phosphate(2-) + D-erythrose 4-phosphate(2-) ⇌ D-glyceraldehyde 3-phosphate + beta-D-fructofuranose 6-phosphate(2-) in the intracellular. D-Fructose 6-phosphate:D-glyceraldehyde-3-phosphate glycolaldehyde transferase (EC 2.2.1.1), encoded by PSM_A2392 or MetaCyc_GH93_2422_MONOMER. KEGG R01067, R01830.
- H(+) + 3-phosphonato-D-glyceroyl phosphate(4-) + NADPH ⇌ NADP(+) + D-glyceraldehyde 3-phosphate + phosphate in the intracellular. D-glyceraldehyde-3-phosphate:NADP+ oxidoreductase (phosphorylating) (EC 1.2.1.13, 1.2.1.59), encoded by PSM_A1145 or PSM_A1396 or PSM_B0195. KEGG R01063.
- CO(2) + pyruvate + NADPH ⇌ NADP(+) + (S)-malate in the intracellular. (S)-Malate:NADP+ oxidoreductase(oxaloacetate-decarboxylating) (EC 1.1.1.38, 1.1.1.39, 1.1.1.40, 4.1.1.3), encoded by PSM_A0300 or MetaCyc_GH93_307_MONOMER. KEGG R00216.
- H(+) + NADH(2-) + oxaloacetate ⇌ NAD(+) + (S)-malate in the intracellular. (S)-malate:NAD+ oxidoreductase (EC 1.1.1.299, 1.1.1.37, 1.1.1.38), encoded by PSM_A2695 or MetaCyc_GH93_2730_MONOMER. KEGG R00342.
- NAD(+) + (S)-malate ⇌ NADH(2-) + CO(2) + pyruvate in the intracellular. (S)-malate:NAD+ oxidoreductase (decarboxylating) (EC 1.1.1.38, 1.1.1.39, 1.1.1.40, 4.1.1.3), encoded by PSM_A1540 or PSM_A0300 or MetaCyc_GH93_1562_MONOMER or MetaCyc_GH93_3546_MONOMER. KEGG R00214.
- CO(2) + ADP + phosphoenolpyruvate ⇌ ATP + oxaloacetate in the intracellular. ATP:oxaloacetate carboxy-lyase (transphosphorylating;phosphoenolpyruvate-forming) (EC 4.1.1.49), encoded by PSM_A0722 or PSM_B0388 or MetaCyc_GH93_735_MONOMER. KEGG R00341.
- oxaloacetate + L-glutamate ⇌ 2-oxoglutarate + L-aspartate(1-) in the intracellular. L-Aspartate:2-oxoglutarate aminotransferase (EC 2.6.1.1), encoded by PSM_A1026 or PSM_A1667 or MetaCyc_GH93_1041_MONOMER. KEGG R00355.
- pyruvate + L-glutamate ⇌ 2-oxoglutarate + L-alanine zwitterion in the intracellular. L-Alanine:2-oxoglutarate aminotransferase (EC 2.6.1.2), encoded by PSM_A1667 or PSM_A1322 or PSM_A1026. KEGG R00258.
- H(+) + oxaloacetate + phosphate ⇌ CO(2) + H2O + phosphoenolpyruvate in the intracellular. phosphate:oxaloacetate carboxy-lyase (adding phosphate;phosphoenolpyruvate-forming) (EC 4.1.1.31), encoded by PSM_B0388 or PSM_A0722. KEGG R00345.
- H(+) + oxaloacetate + NADPH ⇌ NADP(+) + (S)-malate in the intracellular. (S)-malate:NADP+ oxidoreductase (EC 1.1.1.299, 1.1.1.82), encoded by PSM_A2695. KEGG R00343.
- H2O + D-fructofuranose 1,6-bisphosphate(4-) ⇌ beta-D-fructofuranose 6-phosphate(2-) + phosphate in the intracellular. D-Fructose-1,6-bisphosphate 1-phosphohydrolase (EC 3.1.3.11), encoded by PSM_A0355 or PSM_A1533 or MetaCyc_GH93_362_MONOMER. KEGG R00762, R04780.
- D-erythrose 4-phosphate(2-) + glycerone phosphate ⇌ sedoheptulose 1,7-bisphosphate(4-) in the intracellular. Sedoheptulose 1,7-bisphosphate D-glyceraldehyde-3-phosphate-lyase (EC 4.1.2.-, 4.1.2.13), encoded by PSM_A2465. KEGG R01829.
- 3-phosphonato-D-glyceroyl phosphate(4-) + ADP ⇌ 3-phospho-D-glycerate + ATP in the intracellular. ATP:3-phospho-D-glycerate 1-phosphotransferase (EC 2.7.2.3), encoded by PSM_A2466 or MetaCyc_GH93_2497_MONOMER. KEGG R01512.

Genes: PSM_A2465, MetaCyc_GH93_3071_MONOMER, MetaCyc_GH93_2496_MONOMER, PSM_A1145, PSM_A1396, PSM_B0195, MetaCyc_GH93_1169_MONOMER, MetaCyc_GH93_1419_MONOMER, MetaCyc_GH93_3374_MONOMER, PSM_A2172, MetaCyc_GH93_2203_MONOMER, PSM_A0355, PSM_A1533, MetaCyc_GH93_362_MONOMER, PSM_A2466, MetaCyc_GH93_2497_MONOMER, PSM_A0722, PSM_B0388, MetaCyc_GH93_735_MONOMER, PSM_A2695, MetaCyc_GH93_2730_MONOMER, PSM_A2392, MetaCyc_GH93_2422_MONOMER, PSM_A2396, MetaCyc_GH93_2426_MONOMER, PSM_A0316, MetaCyc_GH93_323_MONOMER, PSM_A1026, PSM_A1667, MetaCyc_GH93_1041_MONOMER, PSM_A1322, PSM_A1540, PSM_A0300, MetaCyc_GH93_1562_MONOMER, MetaCyc_GH93_3546_MONOMER, MetaCyc_GH93_307_MONOMER, PSM_A0510, MetaCyc_GH93_520_MONOMER